Pathway: Fructose and mannose metabolism - Salpingoeca rosetta
KEGG pathway sre00051
Organism: Salpingoeca rosetta (Eukaryotes > Protists > other Opisthokonta > Choanoflagellates)
Genes are placed on KEGG's reference pathway by orthology. The organism may not use every step.
Class: Metabolism > Carbohydrate metabolism

[GDP-Man biosynthesis, Fru-6P => GDP-Man (module M01000, complete in this genome)]
1) D-Fructose 6-phosphate <=> D-Mannose 6-phosphate. D-Mannose 6-phosphate <=> D-Fructose 6-phosphate (R00772, EC 5.3.1.8). Catalysed by mannose-6-phosphate isomerase: PTSG_02013.
2) D-Mannose 6-phosphate <=> D-Mannose 1-phosphate (R01818, EC 5.4.2.8). Catalysed by phosphomannomutase: PTSG_03853.
3) D-Mannose 1-phosphate => GDP-mannose. GTP + D-Mannose 1-phosphate <=> Diphosphate + GDP-mannose (R00885, EC 2.7.7.13). Catalysed by mannose-1-phosphate guanylyltransferase: PTSG_02376, PTSG_06524.

[GDP-L-Fuc biosynthesis, GDP-Man => GDP-L-Fuc (module M01016, complete in this genome)]
1) GDP-mannose => GDP-4-dehydro-6-deoxy-D-mannose. GDP-mannose <=> GDP-4-dehydro-6-deoxy-D-mannose + H2O (R00888, EC 4.2.1.47). Catalysed by GDPmannose 4,6-dehydratase: PTSG_09875.
2) GDP-4-dehydro-6-deoxy-D-mannose => GDP-L-fucose. GDP-L-fucose + NADP+ <=> GDP-4-dehydro-6-deoxy-D-mannose + NADPH + H+ (R05692, EC 1.1.1.271). Catalysed by GDP-L-fucose synthase: PTSG_13178.

[Further reactions]
- D-Fructose => D-Fructose 6-phosphate. ATP + D-Fructose <=> ADP + D-Fructose 6-phosphate (R00760, EC 2.7.1.4). Catalysed by fructokinase: PTSG_06077.
- D-Fructose 6-phosphate => D-Fructose 1,6-bisphosphate. ATP + D-Fructose 6-phosphate <=> ADP + D-Fructose 1,6-bisphosphate (R00756, EC 2.7.1.11). Catalysed by 6-phosphofructokinase 1: PTSG_05032.
- D-Fructose 1,6-bisphosphate => D-Fructose 6-phosphate. D-Fructose 1,6-bisphosphate + H2O <=> D-Fructose 6-phosphate + Orthophosphate (R00762, EC 3.1.3.11). Catalysed by fructose-1,6-bisphosphatase I: PTSG_08676.
- D-Fructose 1,6-bisphosphate <=> D-Glyceraldehyde 3-phosphate. D-Fructose 1,6-bisphosphate <=> Glycerone phosphate + D-Glyceraldehyde 3-phosphate (R01068, EC 4.1.2.13). Catalysed by fructose-bisphosphate aldolase, class II: PTSG_03195.
- D-Glyceraldehyde 3-phosphate <=> Glycerone phosphate (R01015, EC 5.3.1.1). Catalysed by triosephosphate isomerase (TIM): PTSG_08278.
- beta-D-Fructose 2,6-bisphosphate => D-Fructose 6-phosphate. beta-D-Fructose 2,6-bisphosphate + H2O <=> D-Fructose 6-phosphate + Orthophosphate (R00763, EC 3.1.3.46). Catalysed by 6-phosphofructo-2-kinase / fructose-2,6-biphosphatase 3: PTSG_12869.
- D-Fructose 1-phosphate <=> Glycerone phosphate + D-Glyceraldehyde (R02568, EC 4.1.2.13). Catalysed by fructose-bisphosphate aldolase, class II: PTSG_03195.
- beta-D-Fructose 2,6-bisphosphate => beta-D-Fructose 6-phosphate. beta-D-Fructose 2,6-bisphosphate + H2O <=> beta-D-Fructose 6-phosphate + Orthophosphate (R02731, EC 3.1.3.46). Catalysed by 6-phosphofructo-2-kinase / fructose-2,6-biphosphatase 3: PTSG_12869.
- L-Rhamnonate => 2-Dehydro-3-deoxy-L-rhamnonate. L-Rhamnonate <=> 2-Dehydro-3-deoxy-L-rhamnonate + H2O (R03774, EC 4.2.1.90). Catalysed by L-rhamnonate dehydratase: PTSG_10240.
- L-Fucose => L-Fucose 1-phosphate. ATP + L-Fucose <=> ADP + L-Fucose 1-phosphate (R03161, EC 2.7.1.52). Catalysed by fucokinase: PTSG_11727.
- L-Fucose 1-phosphate <=> GDP-L-fucose. GTP + L-Fucose 1-phosphate <=> Diphosphate + GDP-L-fucose (R01951, EC 2.7.7.30). Catalysed by fucose-1-phosphate guanylyltransferase: PTSG_06236.

[Compounds on the reference map, across all species]
D-Fructose 6-phosphate; D-Fructose; GDP-mannose; Glycerone phosphate; D-Glyceraldehyde 3-phosphate; D-Mannose; (S)-Lactate; L-Sorbose; alpha-D-Glucose; D-Mannose 6-phosphate; GDP-L-fucose; D-Fructose 1,6-bisphosphate; Mannitol; (S)-Lactaldehyde; Mannan; L-Rhamnose; D-Glyceraldehyde; D-Mannose 1-phosphate; D-Mannitol 1-phosphate; beta-D-Fructose 2,6-bisphosphate; D-Sorbitol; L-Rhamnulose; GDP-D-mannuronate; L-Fucose; D-Fructose 1-phosphate; Sorbitol 6-phosphate; L-Fuculose 1-phosphate; L-Rhamnulose 1-phosphate; GDP-4-dehydro-6-deoxy-D-mannose; Fructan; D-Allose; L-Fuconate; L-Fuculose; (Alginate)n; L-Rhamnonate; L-Rhamnofuranose; 1,4-beta-D-Mannan; Sorbose 1-phosphate; D-Allose 6-phosphate; GDP-6-deoxy-D-talose; L-Fucose 1-phosphate; L-Rhamnono-1,4-lactone; GDP-6-deoxy-D-mannose; beta-D-Fructose 2-phosphate; 2-Dehydro-3-deoxy-L-fuconate; 2-Dehydro-3-deoxy-L-rhamnonate; (beta-D-Mannuronate)n; Oligouronide with 4-deoxy-alpha-L-erythro-hex-4-enopyranuronosyl group; ADP-mannose; 2-(alpha-D-Mannosyl)-3-phosphoglycerate; 2-O-(alpha-D-Mannosyl)-D-glycerate; L-Fucono-1,5-lactone; D-Allulose 6-phosphate; 2,4-Diketo-3-deoxy-L-fuconate; beta-L-Fucopyranose

[Modules complete in this genome]
- GDP-L-Fuc biosynthesis, GDP-Man => GDP-L-Fuc (M01016)
- GDP-Man biosynthesis, Fru-6P => GDP-Man (M01000)

[Related pathways]
- Glycolysis / Gluconeogenesis; Galactose metabolism; Ascorbate and aldarate metabolism; N-Glycan biosynthesis; Amino sugar and nucleotide sugar metabolism; Pyruvate metabolism
